Organism: Bartonella schoenbuchensis m07a. Proteins placed by automatic annotation (unreviewed entries).

Member: phosphomethylpyrimidine synthase (EC 4.1.99.17). Genes: thiC (m07a_03760, N6UMS1)
  5-amino-1-(5-phospho-beta-D-ribosyl)imidazole + S-adenosyl-L-methionine = 4-amino-2-methyl-5-(phosphooxymethyl)pyrimidine + CO + 5'-deoxyadenosine + formate + L-methionine + 3 H(+) [RHEA:24840]
Member: thiazole synthase (EC 2.8.1.10). Genes: thiG (m07a_03730, N6VCJ5)
  [ThiS sulfur-carrier protein]-C-terminal-Gly-aminoethanethioate + 2-iminoacetate + 1-deoxy-D-xylulose 5-phosphate = [ThiS sulfur-carrier protein]-C-terminal Gly-Gly + 2-[(2R,5Z)-2-carboxy-4-methylthiazol-5(2H)-ylidene]ethyl phosphate + 2 H2O + H(+) [RHEA:26297]
Other members. Genes: thiD1 (m07a_03710, N6UMR5)

Pathway: thiamine diphosphate biosynthesis (cofactor biosynthesis) in Bartonella schoenbuchensis m07a.
